# Toll-like receptor signaling pathway - Leptonychotes weddellii (Weddell seal)
KEGG pathway lww04620
Organism: Leptonychotes weddellii (Weddell seal) (Eukaryotes > Animals > Mammals > Carnivora)
Genes are placed on KEGG's reference pathway by orthology. The organism may not use every step.
Class: Organismal Systems > Immune system

[Interactions and regulation (reference wiring, genes placed by orthology)]
  TLR1 binds TLR2.
  TLR2 activates RAC1 and the complex of MYD88 + TOLLIP + TIRAP.
  RAC1 activates PIK3CB group (PIK3CB, PIK3CD, PIK3CA, PIK3R2, PIK3R3, PIK3R1).
  PIK3CB group indirectly activates AKT3/AKT2/AKT1.
  AKT3/AKT2/AKT1 indirectly activates NFKB1/RELA.
  NFKB1/RELA induces expression of TNF, IL1B, IL6, IL12A/IL12B, CXCL8, CCL5, 102735431 [CCL3] and CCL4.
  LY96 binds TLR4.
  TLR4 activates MYD88 and TICAM2.
  TICAM2 activates TICAM1.
  TICAM1 activates the complex of TRAF6 + RIPK1.
  The complex of TRAF6 + RIPK1 activates MAP3K7.
  MAP3K7 activates IKBKB, MAP2K3/MAP2K6 and MAP2K4/MAP2K7 by phosphorylation.
  IKBKB phosphorylates NFKBIA.
  NFKBIA inhibits NFKB1/RELA.
  MAP2K4/MAP2K7 phosphorylates MAPK10/MAPK8.
  MAPK10/MAPK8 phosphorylates FOS/JUN.
  FOS/JUN induces expression of TNF, IL1B, IL6, IL12A/IL12B, CXCL8, CCL5, 102735431 [CCL3] and CCL4.
  MAP2K3/MAP2K6 phosphorylates MAPK12 group (MAPK12, MAPK11, MAPK14, MAPK13).
  MAPK12 group activates FOS/JUN.
  MYD88 activates the complex of 102726302 [IRAK1] + IRAK4 and FADD.
  FADD activates CASP8.
  The complex of 102726302 [IRAK1] + IRAK4 activates TRAF6.
  TRAF6 activates MAP3K7 and IRF5.
  IRF5 induces expression of TNF, IL1B, IL6, IL12A/IL12B, CXCL8, CCL5, 102735431 [CCL3], 102727550 [IFNA] group (102727550 [IFNA], 102747471 [IFNA], 102747757 [IFNA], 102748540 [IFNA], 102749740 [IFNA], 102750324 [IFNA]) and IFNB1.
  IRF5 is linked to CCL4 (relation type not given).
  TLR6 binds TLR2.
  CD14 activates TLR4.
  The complex of MYD88 + TIRAP activates TRAF6.
  TAB1 binds TAB2 and MAP3K7.
  The complex of IKBKB + CHUK + IKBKG activates NFKB1.
  TLR5 activates MYD88.
  RIPK1 inhibits TRAF6.
  MAP3K8 inhibits NFKB1.
  MAP3K8 phosphorylates MAP2K1/MAP2K2.
  MAP2K1/MAP2K2 phosphorylates MAPK1/MAPK3.
  MAPK1/MAPK3 activates FOS/JUN.
  TWF2 activates MYD88.
  MYD88 activates 102726302 [IRAK1].
  TLR3 activates TICAM1.
  TLR7/TLR8 binds MYD88.
  IRAK4 binds TRAF6.
  IRAK4 activates 102726302 [IRAK1] by phosphorylation.
  102726302 [IRAK1] activates IRF7 by phosphorylation.
  IRF7 induces expression of 102727550 [IFNA] group and IFNB1.
  TRAF6 activates IRF7 by phosphorylation.
  The complex of TBK1 + IKBKE activates IRF7 and IRF3 by phosphorylation.
  IRF3 induces expression of CD40, CD80, CD86, IFNB1, CXCL10, CXCL11 and CXCL9.
  SPP1 activates IRF7.
  CHUK phosphorylates IRF7.
  102727550 [IFNA] group activates IFNAR1/102750819 [IFNAR2].
  IFNAR1/102750819 [IFNAR2] activates JAK1 and TYK2.
  TYK2 activates the complex of IRF9 + STAT2 + STAT1.
  The complex of IRF9 + STAT2 + STAT1 induces expression of CXCL10 and CXCL11.
  JAK1 activates the complex of IRF9 + STAT2 + STAT1.
  IFNB1 activates IFNAR1/102750819 [IFNAR2].
  STAT1 induces expression of CXCL9.

[Genes]
  PIK3CB (102738988): phosphatidylinositol 4,5-bisphosphate 3-kinase catalytic subunit beta isoform isoform X1 [K00922; EC 2.7.1.153]
  PIK3CD (102743753): phosphatidylinositol 4,5-bisphosphate 3-kinase catalytic subunit delta isoform isoform X4 [K00922; EC 2.7.1.153]
  PIK3CA (102749194): phosphatidylinositol 4,5-bisphosphate 3-kinase catalytic subunit alpha isoform [K00922; EC 2.7.1.153]
  CTSK (102747919): cathepsin K [K01371; EC 3.4.22.38]
  FADD (102737084): FAS-associated death domain protein [K02373]
  NFKB1 (102732435): nuclear factor NF-kappa-B p105 subunit-like [K02580]
  PIK3R2 (102726443): phosphatidylinositol 3-kinase regulatory subunit beta [K02649]
  PIK3R3 (102728383): phosphoinositide-3-kinase regulatory subunit alpha/beta/delta [K02649]
  PIK3R1 (102751021): phosphatidylinositol 3-kinase regulatory subunit alpha isoform X1 [K02649]
  RIPK1 (102727515): receptor-interacting serine/threonine-protein kinase 1 [K02861; EC 2.7.11.1]
  TNF (102743506): tumor necrosis factor [K03156]
  CD40 (102732296): tumor necrosis factor receptor superfamily member 5 isoform X9 [K03160]
  TRAF6 (102728739): TNF receptor-associated factor 6 [K03175; EC 2.3.2.27]
  MAP2K1 (102750302): dual specificity mitogen-activated protein kinase kinase 1 [K04368; EC 2.7.12.2]
  MAP2K2 (102745982): dual specificity mitogen-activated protein kinase kinase 2 [K04369; EC 2.7.12.2]
  MAPK1 (102727849): mitogen-activated protein kinase 1 [K04371; EC 2.7.11.24]
  MAPK3 (102730012): mitogen-activated protein kinase 3 [K04371; EC 2.7.11.24]
  FOS (102727855): proto-oncogene protein c-fos [K04379]
  CD14 (102741458): monocyte differentiation antigen CD14 [K04391]
  RAC1 (102733229): ras-related C3 botulinum toxin substrate 1 [K04392]
  CASP8 (102733039): caspase-8 [K04398; EC 3.4.22.61]
  TAB1 (102750010): TGF-beta-activated kinase 1 and MAP3K7-binding protein 1 [K04403]
  TAB2 (102732150): TGF-beta-activated kinase 1 and MAP3K7-binding protein 2 [K04404]
  MAP3K8 (102739290): mitogen-activated protein kinase kinase kinase 8 [K04415; EC 2.7.11.25]
  MAP3K7 (102741918): mitogen-activated protein kinase kinase kinase 7 [K04427; EC 2.7.11.25]
  MAP2K4 (102737019): dual specificity mitogen-activated protein kinase kinase 4 [K04430; EC 2.7.12.2]
  MAP2K7 (102744013): dual specificity mitogen-activated protein kinase kinase 7 isoform X1 [K04431; EC 2.7.12.2]
  MAP2K3 (102725552): dual specificity mitogen-activated protein kinase kinase 3 [K04432; EC 2.7.12.2]
  MAP2K6 (102743800): dual specificity mitogen-activated protein kinase kinase 6 isoform X2 [K04433; EC 2.7.12.2]
  MAPK10 (102733548): mitogen-activated protein kinase 10 isoform X1 [K04440; EC 2.7.11.24]
  MAPK8 (102739504): mitogen-activated protein kinase 8 isoform X1 [K04440; EC 2.7.11.24]
  MAPK12 (102725695): mitogen-activated protein kinase 12 [K04441; EC 2.7.11.24]
  MAPK11 (102738377): mitogen-activated protein kinase 11 [K04441; EC 2.7.11.24]
  MAPK14 (102746987): mitogen-activated protein kinase 14 isoform X1 [K04441; EC 2.7.11.24]
  MAPK13 (115942902): mitogen-activated protein kinase 13 [K04441; EC 2.7.11.24]
  JUN (102727222): transcription factor AP-1 [K04448]
  AKT3 (102734291): RAC-gamma serine/threonine-protein kinase isoform X1 [K04456; EC 2.7.11.1]
  AKT2 (102747309): RAC-beta serine/threonine-protein kinase isoform X1 [K04456; EC 2.7.11.1]
  AKT1 (102749871): RAC-alpha serine/threonine-protein kinase isoform X2 [K04456; EC 2.7.11.1]
  CHUK (102728853): inhibitor of nuclear factor kappa-B kinase subunit alpha isoform X1 [K04467; EC 2.7.11.10]
  IL1B (102739919): interleukin-1 beta [K04519]
  IRF9 (102750742): interferon regulatory factor 9 isoform X1 [K04693]
  MYD88 (102737954): myeloid differentiation primary response protein MyD88 isoform X1 [K04729]
  102726302: interleukin-1 receptor-associated kinase 1 [K04730; EC 2.7.11.1]
  IRAK4 (102741856): interleukin-1 receptor-associated kinase 4 isoform X1 [K04733; EC 2.7.11.1]
  NFKBIA (102725682): NF-kappa-B inhibitor alpha [K04734]
  RELA (102739707): transcription factor p65 [K04735]
  IFNAR1 (102734634): interferon alpha/beta receptor 1 [K05130]
  102750819: interferon alpha/beta receptor 2-like [K05131]
  TLR1 (102738668): toll-like receptor 1 [K05398]
  LBP (102732693): lipopolysaccharide-binding protein [K05399]
  102733295: lipopolysaccharide-binding protein-like [K05399]
  LY96 (102729237): lymphocyte antigen 96 [K05400]
  TLR3 (102725831): toll-like receptor 3 isoform X1 [K05401]
  TOLLIP (102727732): toll-interacting protein [K05402]
  TIRAP (102732223): toll/interleukin-1 receptor domain-containing adapter protein isoform X3 [K05403]
  TLR7 (102744012): toll-like receptor 7 [K05404]
  IL6 (102745902): interleukin-6 isoform X1 [K05405]
  IL12A (102738603): interleukin-12 subunit alpha [K05406]
  102735431: C-C motif chemokine 3 [K05408]
  TICAM2 (102732480): TRIF-related adaptor molecule [K05409]
  TBK1 (102749350): serine/threonine-protein kinase TBK1 [K05410; EC 2.7.11.10]
  IRF3 (102732139): interferon regulatory factor 3 isoform X1 [K05411]
  CD80 (102742353): T-lymphocyte activation antigen CD80 isoform X1 [K05412]
  CD86 (102729117): T-lymphocyte activation antigen CD86 [K05413]
  102727550: interferon alpha-1/2-like [K05414]
  102747471: interferon alpha-1/2-like [K05414]
  102747757: interferon alpha-1/2-like [K05414]
  102748540: LOW QUALITY PROTEIN: interferon alpha-14 [K05414]
  102749740: LOW QUALITY PROTEIN: interferon alpha-2-like [K05414]
  102750324: interferon alpha-2-like [K05414]
  IFNB1 (102748842): interferon beta [K05415]
  CXCL9 (102740612): C-X-C motif chemokine 9 [K05416]
  IL12B (102740807): interleukin-12 subunit beta [K05425]
  TICAM1 (102737118): TIR domain-containing adapter molecule 1 [K05842]
  SPP1 (102747416): secreted phosphoprotein 1 [K06250]
  IKBKB (102750184): inhibitor of nuclear factor kappa-B kinase subunit beta isoform X2 [K07209; EC 2.7.11.10]
  IKBKG (102742694): NF-kappa-B essential modulator [K07210]
  IKBKE (102748381): inhibitor of nuclear factor kappa-B kinase subunit epsilon [K07211; EC 2.7.11.10]
  IRF5 (102737824): interferon regulatory factor 5 [K09446]
  IRF7 (102737602): interferon regulatory factor 7 isoform X3 [K09447]
  CXCL8 (102737756): interleukin-8 [K10030]
  TLR2 (102737828): LOW QUALITY PROTEIN: toll-like receptor 2 [K10159]
  TLR4 (102749618): toll-like receptor 4 [K10160]
  TWF2 (102743159): toll-like receptor 9 isoform X3 [K10161]
  TLR5 (102729859): toll-like receptor 5 [K10168]
  TLR6 (102738975): toll-like receptor 6 [K10169]
  TLR8 (102744939): toll-like receptor 8 [K10170]
  JAK1 (102736730): tyrosine-protein kinase JAK1 [K11217; EC 2.7.10.2]
  TYK2 (102749508): non-receptor tyrosine-protein kinase TYK2 [K11219; EC 2.7.10.2]
  STAT1 (102731818): signal transducer and activator of transcription 1-alpha/beta [K11220]
  STAT2 (102739614): signal transducer and activator of transcription 2 isoform X1 [K11221]
  CCL5 (102740920): C-C motif chemokine 5 [K12499]
  CXCL10 (102740919): C-X-C motif chemokine 10 [K12671]
  CXCL11 (102741215): C-X-C motif chemokine 11 [K12672]
  CCL4 (102725792): C-C motif chemokine 4 [K12964]
